Organism: Mycobacterium riyadhense. Proteins placed by automatic annotation (unreviewed entries).

Member: ethanolamine ammonia-lyase (EC 4.3.1.7). Genes: eutC (AWC22_15540, A0A1X2D4M0), eutB (AWC22_15545, A0A1X2D4P3)
  ethanolamine = acetaldehyde + NH4(+) [RHEA:15313]

Pathway: ethanolamine degradation (amine and polyamine degradation) in Mycobacterium riyadhense.
